Organism: Xenopus tropicalis

Receptors in cell-cell communication lists:
LOC100489151: listed by ConnectomeDB2025; inferred from the human pair; PMID 32894219
adcy5: listed by ConnectomeDB2025; inferred from the human pair; PMID 32894219
adgrb1: listed by ConnectomeDB2025; inferred from the human pair; PMID 32894219
c4bpa: listed by ConnectomeDB2025; inferred from the human pair; PMID 10528211
cd44: listed by ConnectomeDB2025; inferred from the human pair; PMID 32894219
cd93: listed by ConnectomeDB2025; inferred from the human pair; PMID 9476117
ddr1: listed by ConnectomeDB2025; inferred from the human pair; PMID 29559654
lrp1: listed by ConnectomeDB2025; inferred from the human pair; PMID 11560994
met: listed by ConnectomeDB2025; inferred from the human pair; PMID 32894219
xilr2: listed by ConnectomeDB2025; inferred from the human pair; PMID 28325905

Ligand: c1qa